Organism: Rattus norvegicus (translated from human by orthology)

Regulation collected from pathway and interaction resources:
1. Foxp3 regulates transcription of [this gene product] [HTRIdb; PMID 20554955]
2. Binding partners, no direction known: 2010315B03Rikl [HuRI, IntAct; PMID 25416956, 32296183]; A0A0G2JVK3 [HuRI, IntAct; PMID 25416956, 32296183]; A0A0G2KAB7 [HuRI, IntAct; PMID 25416956, 32296183]; A0A0U1RRY9 [HuRI, IntAct; PMID 25416956, 32296183]; A0A8I5ZQE3 [HuRI, IntAct; PMID 25416956, 32296183]; A0A8I5ZRM8 [HuRI, IntAct; PMID 25416956, 32296183]; A0A8I5ZTB7 [HuRI, IntAct; PMID 25416956, 32296183]; A0A8I6A0B9 [HuRI, IntAct; PMID 25416956, 29892012, 32296183]; A0A8I6A3H2 [HuRI, IntAct; PMID 25416956, 29892012, 32296183]; A0A8I6A8S2 [HuRI, IntAct; PMID 25416956, 32296183]; A0A8I6ABX7 [HuRI, IntAct; PMID 25416956, 29892012, 32296183]; A0A8I6AH24 [HuRI, IntAct; PMID 25416956, 32296183]; A0A8I6GAS1 [HuRI, IntAct; PMID 25416956, 32296183]; A0A8I6GLQ3 [HINT, HuRI, IntAct; PMID 25910212, 25416956, 32296183]; A6HBB5 [HuRI, IntAct; PMID 25416956]; A6HIY5 [HuRI, IntAct; PMID 25416956, 32296183]; A6HN92 [HuRI, IntAct; PMID 25416956, 32296183]; A6I4C2 [HuRI, IntAct; PMID 25416956, 32296183]; A6IWP7 [HuRI, IntAct; PMID 25416956, 32296183]; A6J406 [HuRI, IntAct; PMID 25416956, 32296183]; A6JD10 [HuRI, IntAct; PMID 25416956, 32296183]; A6JDK2 [HuRI, IntAct; PMID 25416956, 32296183]; A6JK76 [HuRI, IntAct; PMID 25416956, 32296183]; A6K0P9 [HuRI, IntAct; PMID 25416956, 32296183]; A6K0T7 [HuRI, IntAct; PMID 25416956, 32296183]; A6KKY0 [HuRI, InnateDB; PMID 25416956]; A6KMN4 [HuRI, IntAct; PMID 32296183]; A6KMN5 [HuRI, IntAct; PMID 25416956, 32296183]; A6KMN9 [HuRI, IntAct; PMID 25416956, 29892012, 32296183]; A6KMP7 [HuRI, IntAct; PMID 25416956, 29892012, 32296183]
3. Binding partners, no direction known: Adamtsl3 [HuRI, IntAct; PMID 25416956, 32296183]; Adamtsl4 [HuRI, IntAct; PMID 25416956, 32296183]; Aldh3b1 [HuRI, InnateDB, IntAct; PMID 25416956, 32296183]; Bex1 [HuRI, IntAct; PMID 25416956, 32296183]; Bex2 [HuRI, IntAct; PMID 25416956, 32296183]; C8h11orf87 [HuRI, IntAct; PMID 25416956, 32296183]; Carhsp1 [HuRI, IntAct; PMID 25416956, 32296183]; Chrd [HuRI, IntAct; PMID 25416956, 32296183]; Chrng [HINT, HuRI, IntAct; PMID 25910212, 25416956, 29892012, 32296183]; Cnnm3 [HuRI, IntAct; PMID 25416956, 32296183]; Col8a1 [HuRI, IntAct; PMID 25416956, 32296183]; D3ZFL2 [HuRI, IntAct; PMID 25416956, 29892012, 32296183]; D3ZG46 [HuRI, IntAct; PMID 25416956, 29892012, 32296183]; D3ZNY7 [HuRI, IntAct; PMID 25416956, 32296183]; Dhrs1 [HuRI, IntAct; PMID 25416956, 32296183]; Dhx57 [HuRI, IntAct; PMID 25416956, 32296183]; Dmrt3 [HuRI, IntAct; PMID 25416956, 32296183]; Dock2 [HuRI, IntAct; PMID 25416956, 32296183]; ENSRNOG00000068861 [HuRI, IntAct; PMID 25416956, 32296183]; Fars2 [HuRI, IntAct; PMID 25416956, 32296183]; Fbxw5 [HuRI, IntAct; PMID 25416956, 32296183]; Glrx3 [HuRI, IntAct; PMID 25416956, 32296183]; Hhex [HuRI, IntAct; PMID 25416956, 32296183]; Hpcal1 [HuRI, IntAct; PMID 25416956, 32296183]; Hsd3b7 [HuRI, IntAct; PMID 25416956, 32296183]; Igsf8 [HuRI, IntAct; PMID 25416956, 32296183]; Josd1 [HuRI, IntAct; PMID 25416956, 32296183]; Klhl38 [HuRI, IntAct; PMID 25416956, 32296183]; Krt20 [HuRI, IntAct; PMID 25416956, 32296183]; [this gene product] [HuRI, IntAct; PMID 25416956, 32296183]
4. Binding partners, no direction known: Krtap10-10l2 [HuRI, IntAct; PMID 25416956, 32296183]; Krtap10-1l1 [HuRI, IntAct; PMID 25416956, 32296183]; Krtap10-8l1 [HuRI, IntAct; PMID 25416956, 32296183]; Krtap10-9 [HuRI, IntAct; PMID 25416956, 32296183]; Krtap3-2 [HuRI, IntAct; PMID 25416956, 32296183]; LOC100909494 [HuRI, IntAct; PMID 25416956, 32296183]; LOC102549828 [HuRI, IntAct; PMID 25416956, 29892012, 32296183]; LOC102555217 [HuRI, IntAct; PMID 25416956, 32296183]; LOC108348302 [HuRI, IntAct; PMID 25416956, 32296183]; LOC120100586 [HuRI, IntAct; PMID 25416956, 29892012, 32296183]; LOC134485747 [HuRI, IntAct; PMID 25416956, 32296183]; Lce1f [HuRI, IntAct; PMID 25416956, 29892012, 32296183]; Lce1g [HuRI, IntAct; PMID 25416956, 29892012, 32296183]; Lce3d [HuRI, IntAct; PMID 25416956, 32296183]; Lce3fl1 [HuRI, IntAct; PMID 25416956, 32296183]; M0R5X4 [HuRI, IntAct; PMID 25416956, 29892012, 32296183]; Mapkbp1 [HuRI, IntAct; PMID 25416956, 32296183]; Mxi1 [HuRI, IntAct; PMID 25416956, 32296183]; Nufip2 [HuRI, IntAct; PMID 25416956, 32296183]; Otx1 [HuRI, IntAct; PMID 25416956, 32296183]; Slc23a1 [HuRI, IntAct; PMID 25416956, 29892012]; Smcp [HuRI, IntAct; PMID 25416956, 32296183]; Stk16 [HuRI, IntAct; PMID 25416956, 32296183]; Thap7 [HuRI, IntAct; PMID 25416956, 32296183]; Tle5 [HuRI, InnateDB; PMID 25416956]; Tmod4 [HuRI, IntAct; PMID 25416956, 32296183]; Uxt [HuRI, IntAct; PMID 25416956, 32296183]; Wif1 [HuRI, IntAct; PMID 25416956, 32296183]; Zbtb24 [HuRI, IntAct; PMID 25416956, 32296183]; Zfp119bl [HuRI, IntAct; PMID 25416956, 32296183]
5. Binding partners, no direction known: Zfp433l [HuRI, IntAct; PMID 25416956, 32296183]; Zfp473 [HuRI, IntAct; PMID 25416956, 32296183]; Zscan21 [HuRI, IntAct; PMID 25416956, 32296183]

Target: Krtap10-1
Identifier: A0A0G2K9G7